# Th1 and Th2 cell differentiation - Nomascus leucogenys (northern white-cheeked gibbon)
KEGG pathway nle04658
Organism: Nomascus leucogenys (northern white-cheeked gibbon) (Eukaryotes > Animals > Mammals > Primates)
Genes are placed on KEGG's reference pathway by orthology. The organism may not use every step.
Class: Organismal Systems > Immune system

Immunity to different classes of microorganisms is orchestrated by separate lineages of effector T helper (TH)-cells, which differentiate from naive CD4+ precursor cells in response to cues provided by antigen presenting cells (APC) and include T helper type 1 (Th1) and Th2. Th1 cells are characterized by the transcription factor T-bet and signal transducer and activator of transcription (STAT) 4, and the production of IFN-gamma. These cells stimulate strong cell-mediated immune responses, particularly against intracellular pathogens. On the other hand, transcription factors like GATA-3 and STAT6 drive the generation of Th2 cells that produce IL-4, IL-5 and IL-13 and are necessary for inducing the humoral response to combat parasitic helminths (type 2 immunity) and isotype switching to IgG1 and IgE. The balance between Th1/Th2 subsets determines the susceptibility to disease states, where the improper development of Th2 cells can lead to allergy, while an overactive Th1 response can lead to autoimmunity.

## Interactions and regulation (reference wiring, genes placed by orthology)
- Key: -> activation, -| inhibition, => induced expression, =| repressed expression, --- binding, -+- dissociation, ..> indirect effect, -/- lost interaction, ... state change.
- DLL4/DLL3/DLL1 -> NOTCH3
- NOTCH3 -> the complex of MAML2/MAML3/MAML1 + RBPJL/115830379 [RBPSUH]; the complex of NFKB1 + RELA
- the complex of NFKB1 + RELA => IFNG
- the complex of MAML2/MAML3/MAML1 + RBPJL/115830379 [RBPSUH] => TBX21
- IFNG -> IFNGR1/IFNGR2
- IFNGR1/IFNGR2 -> STAT1
- IFNGR1/IFNGR2 --- JAK1/JAK2
- STAT1 => TBX21; IFNG; IL12RB1/IL12RB2
- IL12A/100579267 [IL12B]/115837257 [IL12B] -> IL12RB1/IL12RB2
- IL12RB1/IL12RB2 -> STAT4
- IL12RB1/IL12RB2 --- JAK2; TYK2
- STAT4 => TBX21; IFNG; IL12RB1/IL12RB2
- CD4 --- LCK
- LCK -> 100589243 [ZAP70]
- 100589243 [ZAP70] -> LAT
- LAT -> PLCG1
- PLCG1 -> D-myo-Inositol 1,4,5-trisphosphate; Diacylglycerol
- Diacylglycerol -> PRKCQ
- PRKCQ -> CHUK/IKBKB/IKBKG (indirect effect)
- CHUK/IKBKB/IKBKG phosphorylates NFKBIB/NFKBIA/NFKBIE
- Calcium cation -> PPP3CA group (PPP3CA, PPP3CC, PPP3CB, PPP3R1, PPP3R2)
- PPP3CA group -> NFATC2/NFATC1/NFATC3 (dephosphorylation)
- NFATC2/NFATC1/NFATC3 => TBX21; IFNG; IL12RB1/IL12RB2; GATA3; IL2RA; IL4R; IL4; IL2; IL5; IL13
- 100579397 [MHC2] group (100579397 [MHC2], 100581510 [MHC2], 100584042 [MHC2], 100601771 [MHC2], 100602317 [MHC2], 100602659 [MHC2], 100602736 [MHC2], 100602990 [MHC2], 100603340 [MHC2], 100603684 [MHC2], 100606472 [MHC2], 100606816 [MHC2], 100607501 [MHC2], 100607843 [MHC2]) -> the complex of 101175807 [TRBV] group (101175807 [TRBV], 101176031 [TRBV], 101177905 [TRBV], 101179555 [TRBV]) + CD247
- the complex of 101175807 [TRBV] group + CD247 --- 100589243 [ZAP70]
- MAPK3/MAPK1 -> FOS (phosphorylation)
- FOS => TBX21; IFNG; IL12RB1/IL12RB2; GATA3; IL2RA; IL4R; IL4; IL2; IL5; IL13
- NFKB1/RELA -+- NFKBIB/NFKBIA/NFKBIE
- NFKB1/RELA => TBX21; IFNG; IL12RB1/IL12RB2; GATA3; IL2RA; IL4R; IL4; IL2; IL5; IL13
- IL2 -> IL2RA/IL2RB/IL2RG
- IL2RA/IL2RB/IL2RG -> 100602815 [STAT5A]/100602489 [STAT5B]
- IL2RA/IL2RB/IL2RG --- JAK1/100603367 [JAK3]
- 100602815 [STAT5A]/100602489 [STAT5B] => GATA3; IL2RA; IL4R; IL4; IL2
- MAPK11/MAPK13/MAPK14 -> JUN (phosphorylation)
- JUN => TBX21; IFNG; IL12RB1/IL12RB2; GATA3; IL2RA; IL4R; IL4; IL2; IL5; IL13
- MAPK9/MAPK10/MAPK8 -> JUN (phosphorylation)
- IL4 -> IL4R
- IL4R -> STAT6
- IL4R --- JAK1/100603367 [JAK3]
- STAT6 => GATA3; IL2RA; IL4R; IL4; IL2
- GATA3 => GATA3; IL2RA; IL4R; IL4; IL2; IL5; IL13; MAF
- GATA3 -| TBX21
- GATA3 =| IL12RB1/IL12RB2
- TBX21 => IFNG; IL12RB1/IL12RB2
- TBX21 =| GATA3; IL4
- TBX21 --- RUNX3
- JAG1/JAG2 -> NOTCH1/NOTCH2
- NOTCH1/NOTCH2 -> the complex of MAML2/MAML3/MAML1 + RBPJL/115830379 [RBPSUH]
- the complex of MAML2/MAML3/MAML1 + RBPJL/115830379 [RBPSUH] => GATA3; IL4
- MAF => IL2RA; IL4R; IL4

## Genes
- PLCG1 (100591458): 1-phosphatidylinositol 4,5-bisphosphate phosphodiesterase gamma-1 isoform X1 [K01116; EC 3.1.4.11]
- NFKB1 (100581655): nuclear factor NF-kappa-B p105 subunit isoform X1 [K02580]
- NFKBIB (100592560): NF-kappa-B inhibitor beta [K02581]
- NOTCH1 (100602494): neurogenic locus notch homolog protein 1 isoform X1 [K02599]
- PPP3CA (100583664): serine/threonine-protein phosphatase 2B catalytic subunit alpha isoform isoform X1 [K04348; EC 3.1.3.16]
- PPP3CC (100598029): serine/threonine-protein phosphatase 2B catalytic subunit gamma isoform isoform X1 [K04348; EC 3.1.3.16]
- PPP3CB (100607264): serine/threonine-protein phosphatase 2B catalytic subunit beta isoform isoform X1 [K04348; EC 3.1.3.16]
- MAPK3 (100584480): mitogen-activated protein kinase 3 [K04371; EC 2.7.11.24]
- MAPK1 (100600574): mitogen-activated protein kinase 1 [K04371; EC 2.7.11.24]
- FOS (100585899): proto-oncogene c-Fos [K04379]
- MAPK9 (100581677): mitogen-activated protein kinase 9 isoform X1 [K04440; EC 2.7.11.24]
- MAPK10 (100602081): mitogen-activated protein kinase 10 isoform X2 [K04440; EC 2.7.11.24]
- MAPK8 (100605285): mitogen-activated protein kinase 8 isoform X1 [K04440; EC 2.7.11.24]
- MAPK11 (100580599): mitogen-activated protein kinase 11 isoform X5 [K04441; EC 2.7.11.24]
- MAPK13 (100595369): mitogen-activated protein kinase 13 isoform X2 [K04441; EC 2.7.11.24]
- MAPK14 (100600225): mitogen-activated protein kinase 14 isoform X1 [K04441; EC 2.7.11.24]
- NFATC1 (100598995): nuclear factor of activated T-cells, cytoplasmic 1 isoform X1 [K04446]
- JAK2 (100588880): tyrosine-protein kinase JAK2 isoform X1 [K04447; EC 2.7.10.2]
- JUN (100586501): transcription factor AP-1 [K04448]
- CHUK (100596225): inhibitor of nuclear factor kappa-B kinase subunit alpha isoform X1 [K04467; EC 2.7.11.10]
- IFNG (100583022): interferon gamma [K04687]
- NFKBIA (100599351): NF-kappa-B inhibitor alpha [K04734]
- RELA (100588439): transcription factor p65 [K04735]
- IL12RB1 (100605040): interleukin-12 receptor subunit beta-1 isoform X1 [K05063]
- IL12RB2 (100582797): interleukin 12 receptor beta-2 [K05064]
- IL2RA (100582107): interleukin-2 receptor subunit alpha isoform X1 [K05068]
- IL2RB (100581366): interleukin-2 receptor subunit beta [K05069]
- IL2RG (100585758): cytokine receptor common subunit gamma isoform X1 [K05070]
- IL4R (100606206): interleukin-4 receptor subunit alpha isoform X1 [K05071]
- IFNGR1 (100598615): interferon gamma receptor 1 isoform X1 [K05132]
- IFNGR2 (105738709): interferon gamma receptor 2 [K05133]
- IL12A (100603245): interleukin-12 subunit alpha isoform X1 [K05406]
- 100579267: interleukin-12 subunit beta [K05425]
- 115837257: interleukin-12 subunit beta-like [K05425]
- IL5 (100597846): interleukin 5 [K05428]
- IL2 (100591126): interleukin-2 [K05429]
- IL4 (100597165): interleukin 4 [K05430]
- IL13 (100598534): interleukin 13 [K05435]
- LCK (100585201): tyrosine-protein kinase Lck isoform X1 [K05856; EC 2.7.10.2]
- NFKBIE (100591878): NF-kappa-B inhibitor epsilon [K05872]
- DLL4 (100587621): delta-like protein 4 [K06051]
- DLL3 (100592674): delta-like protein 3 isoform X2 [K06051]
- DLL1 (100606767): delta-like protein 1 [K06051]
- JAG1 (100590989): protein jagged-1 [K06052]
- RBPJL (100595868): recombining binding protein suppressor of hairless [K06053]
- 115830379: recombining binding protein suppressor of hairless [K06053]
- MAML2 (100588308): mastermind [K06061]
- MAML3 (100597146): mastermind [K06061]
- MAML1 (100607917): mastermind [K06061]
- PPP3R1 (100593195): calcineurin subunit B type 1 [K06268]
- PPP3R2 (100600788): calcineurin subunit B type 2 [K06268]
- CD3D (100603907): T-cell surface glycoprotein CD3 delta chain isoform X1 [K06450]
- CD3E (100582516): T-cell surface glycoprotein CD3 epsilon chain [K06451]
- CD3G (100582184): T-cell surface glycoprotein CD3 gamma chain isoform X1 [K06452]
- CD247 (100599876): T-cell surface glycoprotein CD3 zeta chain [K06453]
- CD4 (100591806): T-cell surface glycoprotein CD4 isoform X2 [K06454]
- 100579397: HLA class II histocompatibility antigen, DP alpha 1 chain isoform X1 [K06752]
- 100581510: LOW QUALITY PROTEIN: HLA class II histocompatibility antigen, DRB1-3 chain-like [K06752]
- 100584042: HLA class II histocompatibility antigen, DRB1-1 beta chain-like [K06752]
- 100601771: HLA class II histocompatibility antigen, DR alpha chain [K06752]
- 100602317: HLA class II histocompatibility antigen, DQ beta 1 chain isoform X4 [K06752]
- 100602659: HLA class II histocompatibility antigen, DQ alpha 2 chain [K06752]
- 100602736: LOW QUALITY PROTEIN: HLA class II histocompatibility antigen, DRB1-4 beta chain [K06752]
- 100602990: HLA class II histocompatibility antigen, DQ alpha 1 chain [K06752]
- 100603340: HLA class II histocompatibility antigen, DQ beta 2 chain isoform X4 [K06752]
- 100603684: HLA class II histocompatibility antigen, DO beta chain [K06752]
- 100606472: HLA class II histocompatibility antigen, DM alpha chain isoform X1 [K06752]
- 100606816: HLA class II histocompatibility antigen, DM beta chain [K06752]
- 100607501: HLA class II histocompatibility antigen, DO alpha chain [K06752]
- 100607843: HLA class II histocompatibility antigen, DP beta 1 chain [K06752]
- IKBKB (100588081): inhibitor of nuclear factor kappa-B kinase subunit beta isoform X1 [K07209; EC 2.7.11.10]
- IKBKG (100603768): NF-kappa-B essential modulator isoform X1 [K07210]
- 100589243: tyrosine-protein kinase ZAP-70 isoform X1 [K07360; EC 2.7.10.2]
- LAT (100605633): linker for activation of T cells family member 1 [K07362]
- MAF (100582074): transcription factor Maf [K09035]
- RUNX3 (100591552): runt-related transcription factor 3 [K09279]
- TBX21 (100591605): T-box protein 21 [K10166]
- 101175807: T-cell receptor beta chain V region [K10785]
- 101176031: T-cell receptor beta chain V region [K10785]
- 101177905: T-cell receptor beta chain V region [K10785]
- 101179555: T-cell receptor beta chain V region [K10785]
- JAK1 (100588162): tyrosine-protein kinase JAK1 isoform X1 [K11217; EC 2.7.10.2]
- 100603367: tyrosine-protein kinase JAK3 isoform X1 [K11218; EC 2.7.10.2]
- TYK2 (100595901): non-receptor tyrosine-protein kinase TYK2 isoform X1 [K11219; EC 2.7.10.2]
- STAT1 (100596344): signal transducer and activator of transcription 1-alpha/beta [K11220]
- STAT4 (100596678): signal transducer and activator of transcription 4 [K11222]
- 100602815: signal transducer and activator of transcription 5A isoform X1 [K11223]
- 100602489: signal transducer and activator of transcription 5B isoform X1 [K11224]
- STAT6 (100602651): signal transducer and activator of transcription 6 [K11225]
- NFATC2 (100599959): nuclear factor of activated T-cells, cytoplasmic 2 isoform X1 [K17332]
- NFATC3 (100605649): nuclear factor of activated T-cells, cytoplasmic 3 isoform X1 [K17333]
- GATA3 (100585545): trans-acting T-cell-specific transcription factor GATA-3 isoform X1 [K17895]
- PRKCQ (100583445): protein kinase C theta type [K18052; EC 2.7.11.13]
- NOTCH2 (100584613): neurogenic locus notch homolog protein 2 isoform X1 [K20994]
- NOTCH3 (100590691): neurogenic locus notch homolog protein 3 [K20995]
- JAG2 (100588659): protein jagged-2 isoform X1 [K21635]
